Organism: Photobacterium damselae subsp. damselae CIP 102761. Proteins placed by automatic annotation (unreviewed entries).

Member: pyruvate, water dikinase (EC 2.7.9.2). Genes: VDA_000109 (D0Z559)
  pyruvate + ATP + H2O = phosphoenolpyruvate + AMP + phosphate + 2 H(+) [RHEA:11364]
Member: glucose-6-phosphate isomerase (EC 5.3.1.9). Genes: pgi (VDA_003018, D0Z0F4)
  alpha-D-glucose 6-phosphate = beta-D-fructose 6-phosphate [RHEA:11816]
Member: triose-phosphate isomerase (EC 5.3.1.1). Genes: tpiA (VDA_003375, D0Z1G1)
  D-glyceraldehyde 3-phosphate = dihydroxyacetone phosphate [RHEA:18585]
Member: phosphoenolpyruvate carboxykinase (ATP) (EC 4.1.1.49). Genes: pckA (VDA_003126, D0Z0R2)
  oxaloacetate + ATP = phosphoenolpyruvate + ADP + CO2 [RHEA:18617]

Pathway: gluconeogenesis (carbohydrate biosynthesis) in Photobacterium damselae subsp. damselae CIP 102761.
